RNA biosynthesis > RNA polymerase II-dependent transcription > transcription co-activation > SAGA complex > SPT recruitment module > component SPT20/ADA5
Punica granatum, MapMan bin assignment (PLAZA 5.0)

Identifier: 15.3.4.3.3.3
Parent bin: RNA biosynthesis > RNA polymerase II-dependent transcription > transcription co-activation > SAGA complex > SPT recruitment module

Genes assigned to this bin (1):
- PGR102G3102
